MapMan bin: minor CHO metabolism > others;cell wall > precursor synthesis > phosphomannomutase
Species: Chlamydomonas reinhardtii
Database: MapMan bin assignment (MapMan 3, JGI v5.5)
Parent bin: minor CHO metabolism > others;cell wall > precursor synthesis

Genes assigned to this bin (1):
- CHLRE_14g626900v5 (uncharacterized protein)
